Alpha-ribazole biosynthesis in Reinekea thalattae

Class: Nucleoside biosynthesis. Proteins placed by automatic annotation (unreviewed entries).

Sub-pathway: alpha-ribazole from 5,6-dimethylbenzimidazole
Step 1 of 2: nicotinate-nucleotide--dimethylbenzimidazole phosphoribosyltransferase (EC 2.4.2.21). Genes: cobT (FME95_11880, A0A5C8Z3I7)
  5,6-dimethylbenzimidazole + nicotinate beta-D-ribonucleotide = alpha-ribazole 5'-phosphate + nicotinate + H(+) [RHEA:11196]
